# Vitamin B6 metabolism - Yokenella regensburgei
KEGG pathway yre00750
Organism: Yokenella regensburgei (Prokaryotes > Bacteria > Enterobacteria > Yokenella)
Derived from the reference map by orthology, which does not show that the pathway is active here.
Class: Metabolism > Metabolism of cofactors and vitamins

Pyridoxal phosphate biosynthesis, erythrose-4P => pyridoxal-P (module M00124, complete in this genome)
1. D-Erythrose 4-phosphate <=> 4-Phospho-D-erythronate. D-Erythrose 4-phosphate + NAD+ + H2O <=> 4-Phospho-D-erythronate + NADH + H+ (R01825, EC 1.2.1.72). Catalysed by D-erythrose 4-phosphate dehydrogenase: epd (HEC60_14155).
2. 4-Phospho-D-erythronate <=> 2-Oxo-3-hydroxy-4-phosphobutanoate. 4-Phospho-D-erythronate + NAD+ <=> 2-Oxo-3-hydroxy-4-phosphobutanoate + NADH + H+ (R04210, EC 1.1.1.290). Catalysed by erythronate-4-phosphate dehydrogenase: pdxB (HEC60_11015).
3. 2-Oxo-3-hydroxy-4-phosphobutanoate <=> O-Phospho-4-hydroxy-L-threonine. O-Phospho-4-hydroxy-L-threonine + 2-Oxoglutarate <=> 2-Oxo-3-hydroxy-4-phosphobutanoate + L-Glutamate (R05085, EC 2.6.1.52). Catalysed by phosphoserine aminotransferase: serC (HEC60_01685).
4. O-Phospho-4-hydroxy-L-threonine => 2-Amino-3-oxo-4-phosphonooxybutyrate. O-Phospho-4-hydroxy-L-threonine + NAD+ <=> 2-Amino-3-oxo-4-phosphonooxybutyrate + NADH + H+ (R05681, EC 1.1.1.262). Catalysed by 4-hydroxythreonine-4-phosphate dehydrogenase: pdxA (HEC60_21455).
5. 2-Amino-3-oxo-4-phosphonooxybutyrate => 3-Amino-2-oxopropyl phosphate. 2-Amino-3-oxo-4-phosphonooxybutyrate <=> 3-Amino-2-oxopropyl phosphate + CO2 (R07406, EC 1.1.1.262). Catalysed by 4-hydroxythreonine-4-phosphate dehydrogenase: pdxA.
6. 3-Amino-2-oxopropyl phosphate => Pyridoxine phosphate. 3-Amino-2-oxopropyl phosphate + 1-Deoxy-D-xylulose 5-phosphate <=> Pyridoxine phosphate + Orthophosphate + 2 H2O (R05838, EC 2.6.99.2). Catalysed by pyridoxine 5-phosphate synthase: pdxJ (HEC60_12140).
7. Pyridoxine phosphate => Pyridoxal phosphate. Pyridoxine phosphate + Oxygen <=> Hydrogen peroxide + Pyridoxal phosphate (R00278, EC 1.4.3.5). Catalysed by pyridoxamine 5'-phosphate oxidase: pdxH (HEC60_06460).

Further reactions
* O-Phospho-4-hydroxy-L-threonine => 4-Hydroxy-L-threonine. O-Phospho-4-hydroxy-L-threonine + H2O <=> 4-Hydroxy-L-threonine + Orthophosphate (R05086, EC 4.2.3.1). Catalysed by threonine synthase: thrC (HEC60_21260).
* Pyridoxine <=> Pyridoxal. Pyridoxine + NADP+ <=> Pyridoxal + NADPH + H+ (R01708, EC 1.1.1.65). Catalysed by pyridoxine 4-dehydrogenase: HEC60_13845.
* Pyridoxal => Pyridoxal phosphate. ATP + Pyridoxal <=> ADP + Pyridoxal phosphate (R00174, EC 2.7.1.35). Catalysed by pyridoxine kinase: pdxY (HEC60_06450), pdxK (HEC60_11440).
* Pyridoxine <=> Pyridoxal. Pyridoxine + Oxygen <=> Pyridoxal + Hydrogen peroxide (R01711, EC 1.4.3.5). Catalysed by pyridoxamine 5'-phosphate oxidase: pdxH.
* Pyridoxine => Pyridoxine phosphate. ATP + Pyridoxine <=> ADP + Pyridoxine phosphate (R01909, EC 2.7.1.35). Catalysed by pyridoxine kinase: pdxY, pdxK.
* Pyridoxamine phosphate => Pyridoxal phosphate. Pyridoxamine phosphate + H2O + Oxygen <=> Pyridoxal phosphate + Ammonia + Hydrogen peroxide (R00277, EC 1.4.3.5). Catalysed by pyridoxamine 5'-phosphate oxidase: pdxH.
* Pyridoxamine <=> Pyridoxal. Pyridoxamine + H2O + Oxygen <=> Pyridoxal + Ammonia + Hydrogen peroxide (R01710, EC 1.4.3.5). Catalysed by pyridoxamine 5'-phosphate oxidase: pdxH.
* Pyridoxamine => Pyridoxamine phosphate. ATP + Pyridoxamine <=> ADP + Pyridoxamine phosphate (R02493, EC 2.7.1.35). Catalysed by pyridoxine kinase: pdxY, pdxK.

Modules complete in this genome
* Pyridoxal phosphate biosynthesis, erythrose-4P => pyridoxal-P (M00124)
